Organism: Panicum hallii
Source: MapMan bin assignment (PLAZA 5.0)

Genes assigned to this bin (1):
- Pahal.8G045300

MapMan bin: RNA processing > RNA 3'-end processing > snRNA maturation > DSP snRNA processing complex > component DSP2
Identifier: 16.3.2.1.2
Parent bin: RNA processing > RNA 3'-end processing > snRNA maturation > DSP snRNA processing complex
